L-ascorbate degradation V

Organism: Elaeis guineensis
Source: OilpalmCyc enzyme list, placed on PMN pathways by enzyme name (computationally predicted pathway/genome database)

Reactions in order:
1. 2 L-ascorbate + hydrogen peroxide => L-ascorbate + dehydroascorbate + 2 H2O (EC 1.11.1.11; RXN-12440; spontaneous)
   enzyme: L-ascorbate peroxidase, encoded by p5.00_sc00045_p0131, p5.00_sc00121_p0088, p5.00_sc00147_p0029, p5.00_sc00165_p0028, p5.00_sc00012_p0209, p5.00_sc00014_p0074, p5.00_sc00213_p0039, p5.00_sc00075_p0100, p5.00_sc00003_p0142, p5.00_sc00406_p0011, p5.00_sc00450_p0003
2. dehydroascorbate + H2O + H+ => dehydroascorbate (bicyclic form) (RXN-12862; spontaneous)
3. dehydroascorbate (bicyclic form) => 2,3-didehydro-L-gulonate + H+ (RXN-12861; spontaneous)
   follows step 1
4. 2,3-didehydro-L-gulonate => 2-carboxy-L-xylonolactone (RXN-12870; spontaneous)
5. 2-carboxy-L-xylonolactone + H2O => 2-carboxy-L-threo-pentonate + H+ (RXN-12871; spontaneous)

Genes (11): p5.00_sc00045_p0131, p5.00_sc00121_p0088, p5.00_sc00147_p0029, p5.00_sc00165_p0028, p5.00_sc00012_p0209, p5.00_sc00014_p0074, p5.00_sc00213_p0039, p5.00_sc00075_p0100, p5.00_sc00003_p0142, p5.00_sc00406_p0011, p5.00_sc00450_p0003

Identifier: PWY-6959
Pathway class: L-Ascorbate Degradation
Evidence in the reference record: computational

Summary (from the reference record of this pathway):
Summary from MetaCyc:

General Background

L-ascorbate, also known as vitamin C, fulfils multiple essential roles in both plants and animals. Being a strong reducing agent, it functions as an antioxidant and a redox buffer. It is also a cofactor for several enzymes, which are involved in many important pathways, including collagen hydroxylation, carnitine biosynthesis, norepinephrine biosynthesis, and hormone and tyrosine metabolism. In plants L-ascorbate is also implicated in defense against pathogens and in control of plant growth and development. A significant proportion of a plant’s ascorbate is found in the apoplast (the aqueous solution permeating the cell walls) [PMID 15608627].

Under aerobic conditions L-ascorbate is oxidized in cells to dehydroascorbate (via the radical monodehydroascorbate radical), which can be recycled back to ascorbate by the ascorbate glutathione cycle. However, once formed, dehydroascorbate can be further broken down in vivo by irreversible reactions, escaping the ascorbate glutathione cycle.

Several pathways for the irreversible catabolism of ascorbate have been described. Facultatively aerobic bacteria such as Escherichia coli and Klebsiella pneumoniae degrade L-ascorbate by different pathways under aerobic and anaerobic conditions (see L-ascorbate degradation II (bacterial, aerobic) and L-ascorbate degradation I (bacterial, anaerobic)). The anaerobic pathway begins with phosphorylation of ascorbate (mediated by a PTS-type transporter), while the aerobic pathway proceeds via 2,3-didehydro-L-gulonate. Both pathways produce D-xylulose 5-phosphate, a centeral metabolite that is fed into the pentose phosphate pathway [PMID 18708499].

Plants from the Vitaceae family (e.g. grapes) metabolize ascorbate to L-tartrate via the intermediates 2-keto-L-gulonate and L-idonate (see pathway L-ascorbate degradation IV). The tartrate skeleton is derived from carbons 1-4 of L-ascorbate, indicating a cleavage between carbons 4 and 5 [PMID 16567629]. 

The geraniaceous plant Pelargonium crispum metabolizes ascorbate to L-tartrate and oxalate via a different pathway, with L-threonate, rather than L-idonate, as an intermediate (see pathway L-ascorbate degradation III). In this case the tartrate skeleton is derived from carbons 3-6 of L-ascorbate, indicating a cleavage between carbons 2 and 3 [PMID 15862089]. Grapes are also known to accumulate oxalate, and thus may be using both pathways to generate tartrate.

About This Pathway

2,3-didehydro-L-gulonate (DKG) is a well established degradation product of dehydroascorbate (DHA), although the pathway(s) it is involved in are not well characterized. A study of ascorbate degradation by human lens homogenates found that under non-oxidative conditions DHA was hydrolyzed to DKG, which was subsequently converted to oxalate and L-erythrulose [PMID 10727845]. These findings contradicted an earlier study of L-ascorbate degradation into oxalate in several plants, which found that DKG was a very poor substrate for oxalate production (although it is possible that the pathways differ among plants and animals) [PMID 16659288].

This pathway describes the findings of a careful study that evaluated the different chemical reactions involved in DHA catabolism in the plant apoplast [PMID 21846329]. The study determined that DHA is a branch point in ascorbate catabolism - under oxidative conditions it is oxidized to oxalate and its esters (see L-ascorbate degradation III), while under non-oxidative conditions it is hydrolyzed to DKG. The oxidation:hydrolysis ratio is determined by the concentration of reactive oxygen species. 

Under non-enzymatic, non-oxidative conditions, DKG was formed slowly and converted to 2-carboxy-L-xylonolactone, which was reversibly de-lactonized to 2-carboxy-L-threo-pentonate [PMID 21846329]. There was little evidence for enzyme activity in the catabolism of DKG. The presence of either L-ascorbate or hydrogen peroxide supressed the formation of 2-carboxy-L-xylonolactone, suggesting that DKG was diverted under these conditions to competing oxidative pathways.

The fact that the pathway proceeds non-enzymatically suggests that it may occur in the apoplast of most, if not all plants.
